Urea degradation in Moorena bouillonii PNG

Class: Nitrogen metabolism. Proteins placed by automatic annotation (unreviewed entries).

Sub-pathway: CO(2) and NH(3) from urea (urease route)
Step 1 of 1: urease (EC 3.5.1.5). Genes: ureB (BJP37_17045, A0A1U7N3G7), ureA (BJP37_17035, A0A1U7N3H2), ureC (BJP37_17050, A0A1U7NBL2)
  urea + 2 H2O + H(+) = hydrogencarbonate + 2 NH4(+) [RHEA:20557]
